Peptidoglycan biosynthesis - Svornostia abyssi
KEGG pathway pbaj00550
Organism: Svornostia abyssi (Prokaryotes > Bacteria > Actinomycetota > Svornostia)
Derived from the reference map by orthology, which does not show that the pathway is active here.
Class: Metabolism > Glycan biosynthesis and metabolism

Peptidoglycan is a macromolecule made of long aminosugar strands cross-linked by short peptides. It forms the cell wall in bacteria surrounding the cytoplasmic membrane. The glycan strands are typically comprised of repeating N-acetylglucosamine (GlcNAc) and N-acetylmuramic acid (MurNAc) disaccharides. Each MurNAc is linked to a peptide of three to five amino acid residues. Disaccharide subunits are first assembled on the cytoplasmic side of the bacterial membrane on a polyisoprenoid anchor (lipid I and II). Polymerization of disaccharide subunits by transglycosylases and cross-linking of glycan strands by transpeptidases occur on the other side of the membrane. Bacterial cell wall biosynthesis inhibitors form a major class of antibiotics.

## Reactions
- UDP-N-acetyl-alpha-D-glucosamine => UDP-N-acetyl-3-(1-carboxyvinyl)-D-glucosamine. Phosphoenolpyruvate + UDP-N-acetyl-alpha-D-glucosamine <=> UDP-N-acetyl-3-(1-carboxyvinyl)-D-glucosamine + Orthophosphate (R00660, EC 2.5.1.7). Catalysed by UDP-N-acetylglucosamine 1-carboxyvinyltransferase: murA (LRS13_16650).
- UDP-N-acetyl-3-(1-carboxyvinyl)-D-glucosamine => UDP-N-acetylmuramate. UDP-N-acetylmuramate + NAD+ <=> UDP-N-acetyl-3-(1-carboxyvinyl)-D-glucosamine + NADH + H+ (R03191, EC 1.3.1.98). Catalysed by UDP-N-acetylmuramate dehydrogenase: LRS13_15120.
- UDP-N-acetylmuramoyl-L-alanine => UDP-N-acetylmuramoyl-L-alanyl-D-glutamate. ATP + UDP-N-acetylmuramoyl-L-alanine + D-Glutamate <=> ADP + Orthophosphate + UDP-N-acetylmuramoyl-L-alanyl-D-glutamate (R02783, EC 6.3.2.9). Catalysed by UDP-N-acetylmuramoylalanine--D-glutamate ligase: murD (LRS13_15075).
- UDP-N-acetylmuramoyl-L-alanyl-gamma-D-glutamyl-L-lysine + D-Alanyl-D-alanine => UDPMurNAc(oyl-L-Ala-D-gamma-Glu-L-Lys-D-Ala-D-Ala). ATP + UDP-N-acetylmuramoyl-L-alanyl-gamma-D-glutamyl-L-lysine + D-Alanyl-D-alanine <=> ADP + Orthophosphate + UDPMurNAc(oyl-L-Ala-D-gamma-Glu-L-Lys-D-Ala-D-Ala) (R04573, EC 6.3.2.10). Catalysed by UDP-N-acetylmuramoyl-tripeptide--D-alanyl-D-alanine ligase: murF (LRS13_15055).
- UDPMurNAc(oyl-L-Ala-D-gamma-Glu-L-Lys-D-Ala-D-Ala) + di-trans,poly-cis-Undecaprenyl phosphate => MurAc(oyl-L-Ala-D-gamma-Glu-L-Lys-D-Ala-D-Ala)-diphospho-undecaprenol. UDPMurNAc(oyl-L-Ala-D-gamma-Glu-L-Lys-D-Ala-D-Ala) + di-trans,poly-cis-Undecaprenyl phosphate <=> UMP + MurAc(oyl-L-Ala-D-gamma-Glu-L-Lys-D-Ala-D-Ala)-diphospho-undecaprenol (R05629, EC 2.7.8.13). Catalysed by phospho-N-acetylmuramoyl-pentapeptide-transferase: mraY (LRS13_15060).
- MurAc(oyl-L-Ala-D-gamma-Glu-L-Lys-D-Ala-D-Ala)-diphospho-undecaprenol => Undecaprenyl-diphospho-N-acetylmuramoyl-(N-acetylglucosamine)-L-alanyl-gamma-D-glutamyl-L-lysyl-D-alanyl-D-alanine. MurAc(oyl-L-Ala-D-gamma-Glu-L-Lys-D-Ala-D-Ala)-diphospho-undecaprenol + UDP-N-acetyl-alpha-D-glucosamine <=> Undecaprenyl-diphospho-N-acetylmuramoyl-(N-acetylglucosamine)-L-alanyl-gamma-D-glutamyl-L-lysyl-D-alanyl-D-alanine + UDP (R05662, EC 2.4.1.227). Catalysed by UDP-N-acetylglucosamine--N-acetylmuramyl-(pentapeptide) pyrophosphoryl-undecaprenol N-acetylglucosamine transferase: LRS13_15085.
- Undecaprenyl-diphospho-N-acetylmuramoyl-(N-acetylglucosamine)-L-alanyl-gamma-D-glutamyl-L-lysyl-D-alanyl-D-alanine => Undecaprenyl-diphospho-N-acetylmuramoyl-(N-acetylglucosamine)-L-alanyl-D-isoglutaminyl-L-lysyl-D-alanyl-D-alanine. ATP + Undecaprenyl-diphospho-N-acetylmuramoyl-(N-acetylglucosamine)-L-alanyl-gamma-D-glutamyl-L-lysyl-D-alanyl-D-alanine + Ammonia <=> ADP + Orthophosphate + Undecaprenyl-diphospho-N-acetylmuramoyl-(N-acetylglucosamine)-L-alanyl-D-isoglutaminyl-L-lysyl-D-alanyl-D-alanine (R05030, EC 6.3.5.13). Catalysed by lipid II isoglutaminyl synthase (glutamine-hydrolysing): LRS13_17275; lipid II isoglutaminyl synthase (glutamine-hydrolysing): LRS13_17265.
- UDP-N-acetylmuramoyl-L-alanyl-D-glutamate => UDP-N-acetylmuramoyl-L-alanyl-gamma-D-glutamyl-meso-2,6-diaminopimelate. ATP + UDP-N-acetylmuramoyl-L-alanyl-D-glutamate + meso-2,6-Diaminoheptanedioate <=> ADP + Orthophosphate + UDP-N-acetylmuramoyl-L-alanyl-gamma-D-glutamyl-meso-2,6-diaminopimelate (R02788, EC 6.3.2.13). Catalysed by UDP-N-acetylmuramoyl-L-alanyl-D-glutamate--2,6-diaminopimelate ligase: LRS13_15050.
- UDP-N-acetylmuramoyl-L-alanyl-gamma-D-glutamyl-meso-2,6-diaminopimelate + D-Alanyl-D-alanine => UDP-N-acetylmuramoyl-L-alanyl-D-glutamyl-6-carboxy-L-lysyl-D-alanyl-D-alanine. ATP + UDP-N-acetylmuramoyl-L-alanyl-gamma-D-glutamyl-meso-2,6-diaminopimelate + D-Alanyl-D-alanine <=> ADP + Orthophosphate + UDP-N-acetylmuramoyl-L-alanyl-D-glutamyl-6-carboxy-L-lysyl-D-alanyl-D-alanine (R04617, EC 6.3.2.10). Catalysed by UDP-N-acetylmuramoyl-tripeptide--D-alanyl-D-alanine ligase: murF.
- UDP-N-acetylmuramoyl-L-alanyl-D-glutamyl-6-carboxy-L-lysyl-D-alanyl-D-alanine + di-trans,poly-cis-Undecaprenyl phosphate => Undecaprenyl-diphospho-N-acetylmuramoyl-L-alanyl-D-glutamyl-meso-2,6-diaminopimeloyl-D-alanyl-D-alanine. UDP-N-acetylmuramoyl-L-alanyl-D-glutamyl-6-carboxy-L-lysyl-D-alanyl-D-alanine + di-trans,poly-cis-Undecaprenyl phosphate <=> UMP + Undecaprenyl-diphospho-N-acetylmuramoyl-L-alanyl-D-glutamyl-meso-2,6-diaminopimeloyl-D-alanyl-D-alanine (R05630, EC 2.7.8.13). Catalysed by phospho-N-acetylmuramoyl-pentapeptide-transferase: mraY.
- Undecaprenyl-diphospho-N-acetylmuramoyl-L-alanyl-D-glutamyl-meso-2,6-diaminopimeloyl-D-alanyl-D-alanine => Undecaprenyl-diphospho-N-acetylmuramoyl-(N-acetylglucosamine)-L-alanyl-D-glutamyl-meso-2,6-diaminopimeloyl-D-alanyl-D-alanine. Undecaprenyl-diphospho-N-acetylmuramoyl-L-alanyl-D-glutamyl-meso-2,6-diaminopimeloyl-D-alanyl-D-alanine + UDP-N-acetyl-alpha-D-glucosamine <=> Undecaprenyl-diphospho-N-acetylmuramoyl-(N-acetylglucosamine)-L-alanyl-D-glutamyl-meso-2,6-diaminopimeloyl-D-alanyl-D-alanine + UDP (R05032, EC 2.4.1.227). Catalysed by UDP-N-acetylglucosamine--N-acetylmuramyl-(pentapeptide) pyrophosphoryl-undecaprenol N-acetylglucosamine transferase: LRS13_15085.
- UDP-N-acetyl-3-(1-carboxyvinyl)-D-glucosamine => UDP-N-acetylmuramate. UDP-N-acetylmuramate + NADP+ <=> UDP-N-acetyl-3-(1-carboxyvinyl)-D-glucosamine + NADPH + H+ (R03192, EC 1.3.1.98). Catalysed by UDP-N-acetylmuramate dehydrogenase: LRS13_15120.
- D-Alanine <=> D-Alanyl-D-alanine. ATP + 2 D-Alanine <=> ADP + Orthophosphate + D-Alanyl-D-alanine (R01150, EC 6.3.2.4). Catalysed by D-alanine-D-alanine ligase: LRS13_03825, LRS13_04000.
- trans,trans-Farnesyl diphosphate => di-trans,poly-cis-Undecaprenyl diphosphate. trans,trans-Farnesyl diphosphate + 8 Isopentenyl diphosphate <=> di-trans,poly-cis-Undecaprenyl diphosphate + 8 Diphosphate (R06447, EC 2.5.1.31). Catalysed by undecaprenyl diphosphate synthase: uppS (LRS13_16770).
- di-trans,poly-cis-Undecaprenyl diphosphate => di-trans,poly-cis-Undecaprenyl phosphate. di-trans,poly-cis-Undecaprenyl diphosphate + H2O <=> di-trans,poly-cis-Undecaprenyl phosphate + Orthophosphate (R05627, EC 3.6.1.27). Catalysed by undecaprenyl-diphosphatase: LRS13_04445, LRS13_15930, LRS13_17195.

## Other genes on the map
- LRS13_03985: FtsW/RodA/SpoVE family cell cycle protein [K03588; EC 2.4.99.28]
- ftsW (LRS13_15080): putative lipid II flippase FtsW [K03588; EC 2.4.99.28]
- rodA (LRS13_20210): rod shape-determining protein RodA [K05837; EC 2.4.99.28]
- mrdA (LRS13_20215): penicillin-binding protein 2 [K05515; EC 3.4.16.4]
- LRS13_15045: penicillin-binding protein 2 [K03587; EC 3.4.16.4]
- LRS13_03990: penicillin-binding protein 2 [K05364]
- LRS13_21270: D-alanyl-D-alanine carboxypeptidase [K07258; EC 3.4.16.4]
- dacB (LRS13_23805): D-alanyl-D-alanine carboxypeptidase/D-alanyl-D-alanine-endopeptidase [K07259; EC 3.4.16.4, 3.4.21.-]
